Organism: Neonectria ditissima. Proteins placed by automatic annotation (unreviewed entries).

Member: diacylglycerol O-acyltransferase (EC 2.3.1.20). Genes: AK830_g6583 (A0A0P7BHT3)
  an acyl-CoA + a 1,2-diacyl-sn-glycerol = a triacyl-sn-glycerol + CoA [RHEA:10868]

Pathway: triacylglycerol biosynthesis (glycerolipid metabolism) in Neonectria ditissima.
